Organism: Corynebacterium oculi. Proteins placed by automatic annotation (unreviewed entries).

Other members. Genes: pafA (Cocul_00745, A0A0Q0U1F7), pup (Cocul_00744, A0A0Q1AG37)

Pathway: proteasomal Pup-dependent pathway (protein degradation) in Corynebacterium oculi.
